Organism: Hyaloperonospora arabidopsidis Emoy2. Proteins placed by automatic annotation (unreviewed entries).

Sub-pathway: D-glyceraldehyde 3-phosphate and beta-D-fructose 6-phosphate from D-ribose 5-phosphate and D-xylulose 5-phosphate (non-oxidative stage)
Step 2 of 3: transaldolase (EC 2.2.1.2). Genes: HpaG811365 (M4BXT3)
  D-sedoheptulose 7-phosphate + D-glyceraldehyde 3-phosphate = D-erythrose 4-phosphate + beta-D-fructose 6-phosphate [RHEA:17053]

Sub-pathway: D-ribulose 5-phosphate from D-glucose 6-phosphate (oxidative stage)
Step 1 of 3: glucose-6-phosphate dehydrogenase (NADP(+)) (EC 1.1.1.49); glucose-6-phosphate dehydrogenase [NAD(P)(+)] (EC 1.1.1.363). Genes: HpaG803520 (M4BB58), HpaG803521 (M4BB59)
  D-glucose 6-phosphate + NADP(+) = 6-phospho-D-glucono-1,5-lactone + NADPH + H(+) [RHEA:15841]
Step 2 of 3: 6-phosphogluconolactonase (EC 3.1.1.31). Genes: HpaG811485 (M4BY53)
  6-phospho-D-glucono-1,5-lactone + H2O = 6-phospho-D-gluconate + H(+) [RHEA:12556]
Step 3 of 3: phosphogluconate dehydrogenase (NADP(+)-dependent, decarboxylating) (EC 1.1.1.44). Genes: HpaG809723 (M4BTD8)
  6-phospho-D-gluconate + NADP(+) = D-ribulose 5-phosphate + CO2 + NADPH [RHEA:10116]

Not placed at a step:
Other members. Genes: HpaG803365 (M4BAQ5)

Pathway: pentose phosphate pathway (carbohydrate degradation) in Hyaloperonospora arabidopsidis Emoy2.
